754.3 (emmamglass/Bacterial_Pathogens_GENRE_Database): Valine, leucine and isoleucine biosynthesis
Organism: Pasteurella dagmatis
17 reactions and 13 genes.
The model file names no subsystems; reactions are grouped by the subsystem or pathway that their identifiers have in BiGG, VMH, KEGG or MetaCyc, so a group may be only a fragment of its pathway.
The model names genes by KEGG entries, such as nei:BG910_00260. These are probably homologs, not this organism's own genes.

1. Isopropylmalate Isomerase (rxn33015_c), EC 4.2.1.33
   3-Isopropylmalate <-> 2-Isopropylmaleate + H2O  (cytosol)
   Genes: pdag:4362423_00117 or pdag:4362423_00118

2. Isopropylmalate Isomerase (rxn27543_c), EC 4.2.1.33
   2-Isopropylmalate <-> H2O + 2-Isopropylmaleate  (cytosol)
   Genes: pdag:4362423_00117 or pdag:4362423_00118

3. (R)-2-Methylmalate Hydro-Lyase (rxn32196_c), EC 4.2.1.35
   D-Citramalate <-> H2O + Citraconate  (cytosol)
   Genes: pdag:4362423_00117 or pdag:4362423_00118

4. 2-methylmaleate hydratase (rxn33387_c)
   Citraconate + H2O <-> D-erythro-3-Methylmalate  (cytosol)
   Genes: pdag:4362423_00117 or pdag:4362423_00118

5. (2R,3S)-3-methylmalate:NAD+ oxidoreductase (rxn32091_c), EC 1.1.1.85
   NAD + D-erythro-3-Methylmalate -> NADH + CO2 + 2-Oxobutyrate  (cytosol)
   Genes: pdag:4362423_00119

6. Acetolactate Synthase (rxn27667_c), EC 2.2.1.6
   Pyruvate + H+ + 2-Oxobutyrate <-> CO2 + 2-Aceto-2-hydroxybutanoate  (cytosol)
   Genes: pdag:4362423_01063 or pdag:4362423_01663 or pdag:4362423_01664 or pdag:4362423_01064

7. (S)-2-Aceto-2-hydroxybutanoate:NADP+ oxidoreductase (isomerizing) (rxn32798_c), EC 1.1.1.86, 5.4.99.3
   2-Aceto-2-hydroxybutanoate <-> (R)-3-Hydroxy-3-methyl-2-oxopentanoate  (cytosol)
   Genes: pdag:4362423_01604

8. (R)-2,3-Dihydroxy-3-methylpentanoate:NADP+ oxidoreductase (rxn31982_c), EC 1.1.1.86
   2,3-Dihydroxy-3-methylvalerate + NADP <-> NADPH + H+ + (R)-3-Hydroxy-3-methyl-2-oxopentanoate  (cytosol)
   Genes: pdag:4362423_01604

9. (S)-2-acetolactate pyruvate-lyase (carboxylating) (rxn30334_c), EC 2.2.1.6, 4.1.3.18
   2 Pyruvate + H+ -> CO2 + (2S)-2-hydroxy-2-methyl-3-oxobutanoate  (cytosol)
   Genes: pdag:4362423_01063 or pdag:4362423_01663 or pdag:4362423_01664 or pdag:4362423_01064

10. (R)-2,3-Dihydroxy-3-methylbutanoate:NADP+ oxidoreductase (isomerizing) (rxn35351_c), EC 1.1.1.86
   NADPH + H+ + (2S)-2-hydroxy-2-methyl-3-oxobutanoate <-> (2R)-2,3-dihydroxy-3-methylbutanoate + NADP  (cytosol)
   Genes: pdag:4362423_01604

11. (R)-2,3-Dihydroxy-3-methylbutanoate hydro-lyase (rxn35527_c), EC 4.2.1.9
   (2R)-2,3-dihydroxy-3-methylbutanoate -> H2O + 3-Methyl-2-oxobutanoate  (cytosol)
   Genes: pdag:4362423_01667

12. 2-Isopropylmalate Synthase (rxn30151_c), EC 2.3.3.13, 4.1.3.12
   3-Methyl-2-oxobutanoate + H2O + Acetyl-CoA -> CoA + H+ + 2-Isopropylmalate  (cytosol)
   Genes: pdag:4362423_00120

13. Valine--Pyruvate Aminotransferase (rxn29946_c), EC 2.6.1.66
   Pyruvate + L-Valine <-> L-Alanine + 3-Methyl-2-oxobutanoate  (cytosol)
   Genes: nei:BG910_00260 or pdag:4362423_00348 or lhk:LHK_02491

14. (S)-2-Acetolactate methylmutase (rxn32500_c), EC 1.1.1.86, 5.4.99.3
   (2S)-2-hydroxy-2-methyl-3-oxobutanoate <-> 2-Oxo-3-hydroxyisovalerate  (cytosol)
   Genes: pdag:4362423_01604

15. (R)-2,3-Dihydroxy-3-methylbutanoate:NADP+ oxidoreductase (rxn31783_c), EC 1.1.1.86
   NADP + 2,3-Dihydroxy-isovalerate <-> NADPH + H+ + 2-Oxo-3-hydroxyisovalerate  (cytosol)
   Genes: pdag:4362423_01604

16. (2R,3S)-3-isopropylmalate:NAD+ oxidoreductase (rxn37956_c), EC 1.1.1.85
   NAD + 3-Isopropylmalate <-> 2-isopropyl-3-oxosuccinate + NADH + H+  (cytosol)
   Genes: pdag:4362423_00119

17. Dihydroxy-Acid Dehydratase (rxn27818_c), EC 4.2.1.9
   2,3-Dihydroxy-3-methylvalerate -> H2O + 3MOP  (cytosol)
   Genes: pdag:4362423_01667

Genes: pdag:4362423_00117, pdag:4362423_00118, pdag:4362423_01063, pdag:4362423_01663, pdag:4362423_01664, pdag:4362423_01064, pdag:4362423_00120, pdag:4362423_00119, pdag:4362423_01604, nei:BG910_00260, pdag:4362423_00348, lhk:LHK_02491, pdag:4362423_01667